Organism: Drosophila mauritiana. Proteins placed by automatic annotation (unreviewed entries).

Member. Genes: LOC117147061 (A0A6P8KJG0)
  sphinganine + octadecanoyl-CoA = N-(octadecanoyl)-sphinganine + CoA + H(+) [RHEA:36547]
Member. Genes: LOC117135675 (A0A6P8J968)
  N-(9Z-octadecenoyl)-sphing-4-enine + UDP-alpha-D-xylose = beta-D-xylosyl-(1<->1')-N-(9Z-octadecenoyl)-sphing-4-enine + UDP + H(+) [RHEA:70247]
  UDP-alpha-D-xylose + an N-acylsphing-4-enine = a beta-D-xylosyl-(1<->1')-N-acylsphing-4-enine + UDP + H(+) [RHEA:70243]

Pathway: sphingolipid metabolism (lipid metabolism) in Drosophila mauritiana.
